Organism: Aphanomyces stellatus. Proteins placed by automatic annotation (unreviewed entries).

Sub-pathway: AMP from adenine
Step 1 of 1: adenine phosphoribosyltransferase (EC 2.4.2.7). Genes: Aste57867_24666 (ASTE57867_24666, A0A485LR61)
  AMP + diphosphate = 5-phospho-alpha-D-ribose 1-diphosphate + adenine [RHEA:16609]

Sub-pathway: AMP from adenosine
Step 1 of 1: adenosine kinase (EC 2.7.1.20). Genes: Aste57867_8439 (ASTE57867_8439, A0A485KK84), Aste57867_12655 (ASTE57867_12655, A0A485KXH6)
  adenosine + ATP = AMP + ADP + H(+) [RHEA:20824]

Pathway: AMP biosynthesis via salvage pathway (purine metabolism) in Aphanomyces stellatus.
